Organism: Cutaneotrichosporon oleaginosum. Proteins placed by automatic annotation (unreviewed entries).

Member: acyl-CoA oxidase (EC 1.3.3.6). Genes: CC85DRAFT_329148 (A0A0J0XJI8), CC85DRAFT_257743 (A0A0J0XSD7), CC85DRAFT_287299 (A0A0J1AZ19), CC85DRAFT_285254 (A0A0J1B4V3)
  a 2,3-saturated acyl-CoA + O2 = a (2E)-enoyl-CoA + H2O2 [RHEA:38959]

Pathway: peroxisomal fatty acid beta-oxidation (lipid metabolism) in Cutaneotrichosporon oleaginosum.
